# C5-Branched dibasic acid metabolism - Enterobacter hormaechei subsp. hormaechei
KEGG pathway eclz00660
Organism: Enterobacter hormaechei subsp. hormaechei (Prokaryotes > Bacteria > Enterobacteria > Enterobacter)
The steps and any description are KEGG's general ones. This genome's genes are matched to them by orthology.
Class: Metabolism > Carbohydrate metabolism

Isoleucine biosynthesis, pyruvate => 2-oxobutanoate (module M00535, partly present):
1. Pyruvate => (R)-2-Methylmalate. Reaction R07399. No gene is listed for this step.
2. (R)-2-Methylmalate <=> 2-Methylmaleate. (R)-2-Methylmalate <=> 2-Methylmaleate + H2O (R03896, EC 4.2.1.35). Catalysed by 3-isopropylmalate/(R)-2-methylmalate dehydratase large subunit: LI64_03665; 3-isopropylmalate/(R)-2-methylmalate dehydratase small subunit: leuD (LI64_03660).
3. 2-Methylmaleate <=> D-erythro-3-Methylmalate. 2-Methylmaleate + H2O <=> D-erythro-3-Methylmalate (R03898, EC 4.2.1.35). Catalysed by 3-isopropylmalate/(R)-2-methylmalate dehydratase large subunit: LI64_03665; 3-isopropylmalate/(R)-2-methylmalate dehydratase small subunit: leuD.
4. D-erythro-3-Methylmalate <=> 2-Oxobutanoate. 2-Oxobutanoate + CO2 + NADH + H+ <=> D-erythro-3-Methylmalate + NAD+ (R00994, EC 1.1.1.85). Catalysed by 3-isopropylmalate dehydrogenase: LI64_03670.

Further reactions:
* Pyruvate => (S)-2-Acetolactate. (S)-2-Acetolactate + CO2 <=> 2 Pyruvate (R00226, EC 2.2.1.6). Catalysed by acetolactate synthase I/II/III large subunit: LI64_06065, LI64_03685, LI64_21145, LI64_00200, LI64_17525; acetolactate synthase I/III small subunit: ilvH (LI64_03690), LI64_00205; acetolactate synthase II small subunit: ilvM (LI64_21140).
* (S)-2-Acetolactate => (R)-Acetoin. (S)-2-Acetolactate <=> (R)-Acetoin + CO2 (R02948, EC 4.1.1.5). Catalysed by acetolactate decarboxylase: LI64_06060.
* Itaconate <=> Itaconyl-CoA. ATP + Itaconate + CoA <=> ADP + Orthophosphate + Itaconyl-CoA (R02404, EC 6.2.1.5). Catalysed by succinyl-CoA synthetase alpha subunit: LI64_06755; succinyl-CoA synthetase beta subunit: sucC (LI64_06750).

Compounds on the reference map, across all species:
Pyruvate; Acetyl-CoA; L-Glutamate; 2-Oxoglutarate; Acetate; Glyoxylate; Propanoyl-CoA; 2-Oxobutanoate; cis-Aconitate; Itaconate; Itaconyl-CoA; 4-Methylene-L-glutamate; (R)-Acetoin; (3S)-Citramalyl-CoA; 4-Methylene-L-glutamine; Mesaconate; 2-Methylmaleate; trans-Aconitate; (R)-2-Methylmalate; (S)-2-Methylmalate; 2-Hydroxyglutarate; Propanoyl phosphate; L-threo-3-Methylaspartate; (S)-2-Acetolactate; L-erythro-3-Methylmalyl-CoA; 2-Methylfumaryl-CoA; L-threo-3-Methylmalate; Methyloxaloacetate; D-threo-3-Methylmalate; D-erythro-3-Methylmalate; Parapyruvate; 4-Hydroxy-4-methylglutamate; 4-Methylene-2-oxoglutarate; 4-Methyl-L-glutamate; 2-Hydroxyparaconate

Related pathways:
* Glycolysis / Gluconeogenesis; Citrate cycle (TCA cycle); Alanine, aspartate and glutamate metabolism; Valine, leucine and isoleucine biosynthesis; Pyruvate metabolism; Propanoate metabolism; Nicotinate and nicotinamide metabolism
